One subsystem of 2341084.3 (emmamglass/ProbioticsAndWomensHealth), a genome-scale metabolic model of Mycobacterium attenuatum: 4 reactions and 4 genes.
The model file names no subsystems; reactions are grouped by the subsystem or pathway that their identifiers have in BiGG, VMH, KEGG or MetaCyc, so a group may be only a fragment of its pathway.
Gene identifiers with a prefix, such as mkn:MKAN_00885, appear to be sequence matches in KEGG and can belong to other species.

1. cephalosporin C:oxygen oxidoreductase (deaminating), EC 1.4.3.3
   Cephalosporin C + H2O + O2 => 7-(5-Carboxyl-5-oxopentanyl)aminocephalosporinate + NH3 + H2O2  (cytosol)
   Genes: mkn:MKAN_00885

2. N-(5-Amino-5-Carboxypentanoyl)-L-Cysteinyl-D-Valine Synthase, EC 6.3.2.26
   L-Valine + H2O + 3 ATP + L-Cysteine + L-2-Aminoadipate => ACV + 3 PPi + 3 AMP + 6 H+  (cytosol)
   Genes: sct:SCAT_5684

3. rxn03615
   7a-Hydroxy-o-carbamoyl-deacetylcephalosporin C + S-Adenosyl-L-methionine <=> Cephamycin C + S-Adenosyl-homocysteine + H+  (cytosol)
   Genes: sct:SCAT_5679

4. Penicillin amidohydrolase, EC 3.5.1.11
   Penam + H2O <=> 6-Aminopenicillanate + Carboxylic acid  (cytosol)
   Genes: psuu:Psuf_084930

Genes: mkn:MKAN_00885, sct:SCAT_5684, sct:SCAT_5679, psuu:Psuf_084930

Subsystem: Penicillin and cephalosporin biosynthesis